A KEGG organism pathway
Organism: Xanthomonas hortorum pv. gardneri (Prokaryotes > Bacteria > other Gammaproteobacteria > Xanthomonas)
Genes are placed on KEGG's reference pathway by orthology. The organism may not use every step.

## Reaction sequence 1 (genes listed for only part of it)
Step 1: 3-Phospho-D-glycerate => 3-Phosphonooxypyruvate. 3-Phospho-D-glycerate + NAD+ <=> 3-Phosphonooxypyruvate + NADH + H+ (R01513, EC 1.1.1.95). Catalysed by D-3-phosphoglycerate dehydrogenase / 2-oxoglutarate reductase: BI317_00385, BI317_13520.
Step 2: 3-Phosphonooxypyruvate => O-Phospho-L-serine. O-Phospho-L-serine + 2-Oxoglutarate <=> 3-Phosphonooxypyruvate + L-Glutamate (R04173, EC 2.6.1.52). Catalysed by phosphoserine aminotransferase: BI317_16990.
Step 3: O-Phospho-L-serine => L-Serine. Reaction R00582. No gene is listed for this step.

## Further reactions
- Glycine => L-Serine. 5,10-Methylenetetrahydrofolate + Glycine + H2O <=> Tetrahydrofolate + L-Serine (R00945, EC 2.1.2.1). Catalysed by glycine hydroxymethyltransferase: glyA (BI317_04540).
- 2-Phospho-D-glycerate <=> Phosphoenolpyruvate. 2-Phospho-D-glycerate <=> Phosphoenolpyruvate + H2O (R00658, EC 4.2.1.11). Catalysed by enolase 1/2/3: BI317_14485.
- Phosphoenolpyruvate => Oxaloacetate. Orthophosphate + Oxaloacetate <=> H2O + Phosphoenolpyruvate + CO2 (R00345, EC 4.1.1.31). Catalysed by phosphoenolpyruvate carboxylase: BI317_04880.
- Oxaloacetate => (S)-Malate. (S)-Malate + NAD+ <=> Oxaloacetate + NADH + H+ (R00342, EC 1.1.1.37). Catalysed by malate dehydrogenase: BI317_05825.
- Acetate <=> Acetyl-CoA. ATP + Acetate + CoA <=> AMP + Diphosphate + Acetyl-CoA (R00235, EC 6.2.1.1). Catalysed by acetyl-CoA synthetase: BI317_01845.
- (2R)-3-Sulfolactate => 3-Sulfopyruvate. (2R)-3-Sulfolactate + NAD+ <=> 3-Sulfopyruvate + NADH + H+ (R07136, EC 1.1.1.37). Catalysed by malate dehydrogenase: BI317_05825.
- Glycerone phosphate <=> D-Fructose 1,6-bisphosphate. D-Fructose 1,6-bisphosphate <=> Glycerone phosphate + D-Glyceraldehyde 3-phosphate (R01068, EC 4.1.2.13). Catalysed by fructose-bisphosphate aldolase, class I: BI317_18805.
- D-Fructose 1,6-bisphosphate => D-Fructose 6-phosphate. D-Fructose 1,6-bisphosphate + H2O <=> D-Fructose 6-phosphate + Orthophosphate (R00762, EC 3.1.3.11). Catalysed by fructose-1,6-bisphosphatase I: BI317_00895.
- D-Fructose 6-phosphate => D-Fructose 1,6-bisphosphate. ATP + D-Fructose 6-phosphate <=> ADP + D-Fructose 1,6-bisphosphate (R00756, EC 2.7.1.11). Catalysed by ATP-dependent phosphofructokinase / diphosphate-dependent phosphofructokinase: BI317_19295.
- Methanol => Formaldehyde. Methanol + 2 Ferricytochrome cL <=> Formaldehyde + 2 Ferrocytochrome cL + 2 H+ (R01146, EC 1.1.2.10). Catalysed by lanthanide-dependent methanol dehydrogenase: BI317_20235.
- L-Serine => 5,10-Methylenetetrahydromethanopterin. L-Serine + 5,6,7,8-Tetrahydromethanopterin <=> 5,10-Methylenetetrahydromethanopterin + Glycine + H2O (R09099, EC 2.1.2.1). Catalysed by glycine hydroxymethyltransferase: glyA.
- 2-Phospho-D-glycerate <=> 3-Phospho-D-glycerate (R01518, EC 5.4.2.11). Catalysed by 2,3-bisphosphoglycerate-dependent phosphoglycerate mutase: gpmA (BI317_16540).
- Pyruvate => Phosphoenolpyruvate. ATP + Pyruvate + H2O <=> AMP + Phosphoenolpyruvate + Orthophosphate (R00199, EC 2.7.9.2). Catalysed by pyruvate, water dikinase: BI317_11810.
- S-(Hydroxymethyl)glutathione => S-Formylglutathione. S-(Hydroxymethyl)glutathione + NAD+ <=> S-Formylglutathione + NADH + H+ (R06983, EC 1.1.1.284). Catalysed by S-(hydroxymethyl)glutathione dehydrogenase / alcohol dehydrogenase: BI317_19790, BI317_20215.
- S-Formylglutathione => Formate. S-Formylglutathione + H2O <=> Formate + Glutathione (R00527, EC 3.1.2.12). Catalysed by S-formylglutathione hydrolase: BI317_19780.

The pathway described above: Methane metabolism - Xanthomonas hortorum pv. gardneri
KEGG pathway xga00680
Class: Metabolism > Energy metabolism

Methane is metabolized principally by methanotrophs and methanogens in the global carbon cycle. Methanotrophs consume methane as the only source of carbon, while methanogens produce methane as a metabolic byproduct. Methylotrophs, which are microorganisms that can obtain energy for growth by oxidizing one-carbon compounds, such as methanol and methane, are situated between methanotrophs and methanogens. Methanogens can obtain energy for growth by converting a limited number of substrates to methane under anaerobic conditions. Three types of methanogenic pathways are known: CO2 to methane, methanol to methane, and acetate to methane. Methanogens use 2-mercaptoethanesulfonate (CoM; coenzyme M) as the terminal methyl carrier in methanogenesis and have four enzymes for CoM biosynthesis. Coenzyme B-Coenzyme M heterodisulfide reductase (Hdr), requiring for the final reaction steps of methanogenic pathway, is divided into two types: cytoplasmic HdrABC in most methanogens and membrane-bound HdrED in Methanosarcina species. In methanotrophs and methyltrophs methane is oxidized to form formaldehyde, which is at the diverging point for further oxidation to CO2 for energy source and assimilation for biosynthesis. There are three pathways that convert formaldehyde to C2 or C3 compounds: serine pathway, ribulose monophosphate pathway, and xylulose monophosphate pathway. The first two pathways are found in prokaryotes and the third is found in yeast. As a special case of methylotrophs, various amines can be used as carbon sources in trimethylamine metabolism.
